# Protein homeostasis > ubiquitin-proteasome system > membrane-associated protein degradation > lipid droplet-associated protein degradation (LDAD)

Organism: Miscanthus sinensis
Source: MapMan bin assignment (PLAZA 5.0)

Protein homeostasis > ubiquitin-proteasome system > membrane-associated protein degradation > lipid droplet-associated protein degradation (LDAD) > substrate-to-CDC48 bridging factor (PUX10) (2):
- Misin01G305100
- Misin01G305500

Identifier: 19.2.4.4
Parent bin: Protein homeostasis > ubiquitin-proteasome system > membrane-associated protein degradation
Child terms with annotated genes: Protein homeostasis > ubiquitin-proteasome system > membrane-associated protein degradation > lipid droplet-associated protein degradation (LDAD) > substrate-to-CDC48 bridging factor (PUX10) (2)
